Lipid IV(A) biosynthesis in Pedobacter suwonensis

Class: Glycolipid biosynthesis. Proteins placed by automatic annotation (unreviewed entries).

Sub-pathway: lipid IV(A) from (3R)-3-hydroxytetradecanoyl-[acyl-carrier-protein] and UDP-N-acetyl-alpha-D-glucosamine
Step 2 of 6: UDP-3-O-acyl-N-acetylglucosamine deacetylase (EC 3.5.1.108); 3-hydroxyacyl-[acyl-carrier-protein] dehydratase (EC 4.2.1.59). Genes: lpxC (SAMN04488511_10840, A0A1I0TBY0)
  a UDP-3-O-[(3R)-3-hydroxyacyl]-N-acetyl-alpha-D-glucosamine + H2O = a UDP-3-O-[(3R)-3-hydroxyacyl]-alpha-D-glucosamine + acetate [RHEA:67816]
  a (3R)-hydroxyacyl-[ACP] = a (2E)-enoyl-[ACP] + H2O [RHEA:13097]
Step 6 of 6: tetraacyldisaccharide 4'-kinase (EC 2.7.1.130). Genes: lpxK (SAMN04488511_10968, A0A1I0TF56)
  a lipid A disaccharide + ATP = a lipid IVA + ADP + H(+) [RHEA:67840]
